allantoin degradation to glyoxylate II

Organism: Kalanchoe fedtschenkoi
Source: KfedtschenkoiCyc enzyme list, placed on PMN pathways by enzyme name (computationally predicted pathway/genome database)

Reaction steps:
[allantoin degradation to ureidoglycolate II (ammonia producing)]
1. (S)-(+)-allantoin [out] + H+ [out] => (S)-(+)-allantoin [in] + H+ [in] (TRANS-RXN0-444; location: inner membrane (sensu Gram-negative Bacteria))
   no enzyme is linked to this step in the database
2. (S)-(+)-allantoin + H2O => H+ + allantoate (EC 3.5.2.5; ALLANTOINASE-RXN)
   enzyme: allantoinase, encoded by Kaladp0008s0723
3. 2 H+ + allantoate + H2O => (S)-ureidoglycine + ammonium + CO2 (EC 3.5.3.9; ALLANTOATE-DEIMINASE-RXN)
   enzyme: allantoate amidohydrolase, encoded by Kaladp0063s0009, Kaladp0213s0009
4. (S)-ureidoglycine + H2O => (S)-ureidoglycolate + ammonium (EC 3.5.3.26; URUR-RXN)
   enzyme: (S)-ureidoglycine aminohydrolase, encoded by Kaladp0808s0050
5. 2 H+ + H2O + (S)-ureidoglycolate => 2 ammonium + CO2 + glyoxylate (EC 3.5.1.116; UREIDOGLYCOLATE-HYDROLASE-RXN)
   enzyme: ureidoglycolate amidohydrolase, encoded by Kaladp0095s0004, Kaladp0102s0001, Kaladp0379s0001

Genes (7): Kaladp0008s0723, Kaladp0063s0009, Kaladp0213s0009, Kaladp0808s0050, Kaladp0095s0004, Kaladp0102s0001, Kaladp0379s0001

Identifier: PWY-5692
Pathway class: Allantoin Degradation
Sub-pathways: allantoin degradation to ureidoglycolate II (ammonia producing)
Evidence in the reference record: experimental
References: PMID 10860551

Summary (from the reference record of this pathway):
As part of the allantoin degradation pathway, allantoate can be converted to S-ureidoglycolate in two routes. In one route (EC 3.5.3.4) the nitrogen is liberated as urea and in the other (EC 3.5.3.9) it is liberated as ammonia (the later route is performed in two steps, via the intermediate a (-)-ureidoglycine). In addition, there are two possible routes from S-ureidoglycolate to glyoxylate: In one route (EC 4.3.2.3) nitrogen is liberated as urea, and the other (EC 3.5.3.19) it is liberated as ammonia. There has been an ongoing debate which of these routes is used by the soy bean plant Glycine max. Early reports found that different cultivars were utilizing different routes [PMID 16664492, 16664133, 16665292, 16666035, 10944160]. Specifically, [PMID 16666035] reported that this plant is the first organism in which the whole pathway proceeds without production of urea, and this pathway is described here. It should be noted that a later study questioned this statement, suggesting that the previous investigations may have been misled by side effects of the enzyme inhibitor used. That study proposed that both cultivars are utilizing the same degradation pathway, in which the route from allantoate to S-ureidoglycolate involves the production of ammonia, while the conversion of S-ureidoglycolate to glyoxylate was carried out by EC 4.3.2.3, resulting in production of urea [PMID 15020640] (see allantoin degradation to glyoxylate III).
